Trehalose biosynthesis in Desulfocurvibacter africanus subsp. africanus str. Walvis Bay

Class: Glycan biosynthesis. Proteins placed by automatic annotation (unreviewed entries).

Other members. Genes: Desaf_3393 (F3YWV6), Desaf_2973 (F3Z266)
